UDP-alpha-D-glucuronate biosynthesis in Streptomyces rubrolavendulae

Class: Nucleotide-sugar biosynthesis. Proteins placed by automatic annotation (unreviewed entries).

Sub-pathway: UDP-alpha-D-glucuronate from UDP-alpha-D-glucose
Step 1 of 1: UDP-glucose 6-dehydrogenase (EC 1.1.1.22). Genes: ywqF (A4G23_02059, A0A1D8G1B8)
  UDP-alpha-D-glucose + 2 NAD(+) + H2O = UDP-alpha-D-glucuronate + 2 NADH + 3 H(+) [RHEA:23596]
